Organism: Serpula lacrymans var. lacrymans S7.3. Proteins placed by automatic annotation (unreviewed entries).

Sub-pathway: succinate from succinyl-CoA (ligase route)
Step 1 of 1: succinate--CoA ligase (ADP-forming) (EC 6.2.1.5). Genes: SERLA73DRAFT_174237 (F8PF29), SERLA73DRAFT_173926 (F8PFG2)
  succinate + ATP + CoA = succinyl-CoA + ADP + phosphate [RHEA:17661]

Sub-pathway: fumarate from succinate (eukaryal route)
Step 1 of 1: succinate dehydrogenase (EC 1.3.5.1). Genes: SDHA (SERLA73DRAFT_186435, F8Q799), SDHB (SERLA73DRAFT_188455, F8QBC7)
  a quinone + succinate = fumarate + a quinol [RHEA:40523]

Pathway: tricarboxylic acid cycle (carbohydrate metabolism) in Serpula lacrymans var. lacrymans S7.3.
